CTP biosynthesis via de novo pathway in Allochromatium palmeri

Class: Pyrimidine metabolism. Proteins placed by automatic annotation (unreviewed entries).

Sub-pathway: UDP from UMP (UMPK route)
Step 1 of 1: UMP kinase (EC 2.7.4.22). Genes: pyrH (GJ668_02505, A0A6N8E6V7)
  UMP + ATP = UDP + ADP [RHEA:24400]

Sub-pathway: CTP from UDP
Step 2 of 2: CTP synthase (glutamine hydrolyzing) (EC 6.3.4.2). Genes: pyrG (GJ668_01845, A0A6N8E6J4)
  UTP + L-glutamine + ATP + H2O = CTP + L-glutamate + ADP + phosphate + 2 H(+) [RHEA:26426]
  L-glutamine + H2O = L-glutamate + NH4(+) [RHEA:15889]
  UTP + NH4(+) + ATP = CTP + ADP + phosphate + 2 H(+) [RHEA:16597]
